Ubiquinone and other terpenoid-quinone biosynthesis in Bacteroides uniformis str 3978 T3 i
Subsystem of AGORA2 Bacteroides uniformis str 3978 T3 i, a genome-scale metabolic model of Bacteroides uniformis str 3978 T3 i, version 2.01. It holds 13 reactions.

1. Chorismate pyruvate lyase, EC 4.1.3.40
   chorismate => 4-hydroxybenzoate + Pyruvate  (cytosol)

2. Hydroxybenzoate octaprenyltransferase, EC 2.5.1.39
   4-hydroxybenzoate + all-trans-Octaprenyl diphosphate => 3-Octaprenyl-4-hydroxybenzoate + Diphosphate  (cytosol)

3. Octaprenyl-hydroxybenzoate decarboxylase, EC 4.1.1.-
   3-Octaprenyl-4-hydroxybenzoate + H+ => 2-Octaprenylphenol + CO2  (cytosol)

4. 2-Octaprenylphenol hydroxylase (anaerobic)
   2-Octaprenylphenol + 2 ATP + 3 H2O + NAD+ => 2-Octaprenyl-6-hydroxyphenol + 2 ADP + 3 H+ + NADH + 2 phosphate  (cytosol)

5. 2-octaprenyl-6-hydroxyphenol methylase, EC 2.1.1.222, 2.1.1.64
   2-Octaprenyl-6-hydroxyphenol + S-Adenosyl-L-methionine => 2-Octaprenyl-6-methoxyphenol + S-Adenosyl-L-homocysteine + H+  (cytosol)

6. 2-octaprenyl-6-methoxyphenol hydroxylase (anaerobic), EC 1.14.13.-
   2-Octaprenyl-6-methoxyphenol + 2 ATP + 3 H2O + NAD+ => 2-Octaprenyl-6-methoxy-1,4-benzoquinol + 2 ADP + 3 H+ + NADH + 2 phosphate  (cytosol)

7. 2-Octaprenyl-6-methoxy-benzoquinol methylase, EC 2.1.1.201
   2-Octaprenyl-6-methoxy-1,4-benzoquinol + S-Adenosyl-L-methionine => 2-Octaprenyl-3-methyl-6-methoxy- 1,4-benzoquinol + S-Adenosyl-L-homocysteine + H+  (cytosol)

8. 2-Octaprenyl-3-methyl-6-methoxy-1,4-benzoquinol hydroxylase (anaerobic), EC 1.14.13.-
   2-Octaprenyl-3-methyl-6-methoxy- 1,4-benzoquinol + 2 ATP + 3 H2O + NAD+ => 2-Octaprenyl-3-methyl-5-hydroxy-6-methoxy-1,4-benzoquinol + 2 ADP + 3 H+ + NADH + 2 phosphate  (cytosol)

9. 3-Dimethylubiquinonol 3-methyltransferase, EC 2.1.1.64
   2-Octaprenyl-3-methyl-5-hydroxy-6-methoxy-1,4-benzoquinol + S-Adenosyl-L-methionine => S-Adenosyl-L-homocysteine + H+ + Ubiquinol-8  (cytosol)

10. S-adenosylmethione:2-demthylmenaquinone methyltransferase (menaquinone 7), reversed, EC 2.1.1.163
   S-Adenosyl-L-homocysteine + H+ + Menaquinone 7 => 2-Demethylmenaquinone 7 + S-Adenosyl-L-methionine  (cytosol)

11. 1,4-dihydroxy-2-naphthoate polyprenyltransferase, EC 2.5.1.74
   2-Demethylmenaquinone 7 + CO2 + NADH + Diphosphate => 1,4-Dihydroxy-2-naphthoate + all-trans-Heptaprenyl diphosphate + NAD+  (cytosol)

12. 1,4-dihydroxy-2-naphthoate octaprenyltransferase, EC 2.5.1.74
   1,4-Dihydroxy-2-naphthoate + H+ + all-trans-Octaprenyl diphosphate => 2-Demethylmenaquinol 8 + CO2 + Diphosphate  (cytosol)

13. S-adenosylmethione:2-demthylmenaquinole methyltransferase (menaquinone 8), EC 2.1.1.163
   2-Demethylmenaquinol 8 + S-Adenosyl-L-methionine => S-Adenosyl-L-homocysteine + H+ + Menaquinol 8  (cytosol)